Purine biosynthesis in Tsukamurella paurometabola DSM 20162

Genome GCF_000092225.1 (Actinomycetota); 18 of 20 orthologous groups present.

- PurF, Glutamine phosphoribosylpyrophosphate amidotransferase (COG0034; EC 2.4.2.14): TPAU_RS17885 (WP_013128150.1, 517 aa)
- PurD, Phosphoribosylamine-glycine ligase (COG0151; EC 6.3.4.13): TPAU_RS18135 (WP_013128200.1, 411 aa)
- PurN, Folate-dependent phosphoribosylglycinamide formyltransferase (COG0299; EC 2.1.2.2): TPAU_RS16515 (WP_013127890.1, 204 aa)
- PurT, Formate-dependent phosphoribosylglycinamide formyltransferase (COG0027; EC 2.1.2.-): TPAU_RS02595 (WP_245537833.1, 586 aa)
- PurU, Formyltetrahydrofolate hydrolase (COG0788; EC 3.5.1.10): TPAU_RS18275 (WP_041945247.1, 293 aa)
- PurL1, Phosphoribosylformylglycinamidine (FGAM) synthase, synthetase domain (COG0046; EC 6.3.5.3): TPAU_RS17965 (WP_013128166.1, 755 aa)
- PurL2, Phosphoribosylformylglycinamidine (FGAM) synthase, glutamine amidotransferase domain (COG0047; EC 6.3.5.3): TPAU_RS18070 (WP_013128187.1, 225 aa)
- PurS, Phosphoribosylformylglycinamidine (FGAM) synthase, PurS subunit (COG1828; EC 6.3.5.3): TPAU_RS18075 (WP_013128188.1, 79 aa)
- PurM, Phosphoribosylaminoimidazole (AIR) synthetase (COG0150; EC 6.3.3.1): TPAU_RS17880 (WP_013128149.1, 358 aa)
- PurK, Phosphoribosylaminoimidazole carboxylase (NCAIR synthetase) (COG0026; EC 6.3.4.18): TPAU_RS05235 (WP_049825778.1, 404 aa)
- PurE, Phosphoribosylcarboxyaminoimidazole (NCAIR) mutase (COG0041; EC 5.4.99.18): TPAU_RS05240 (WP_013125721.1, 170 aa)
- PurC, Phosphoribosylaminoimidazole-succinocarboxamide (SAICAR) synthase (COG0152; EC 6.3.2.6): TPAU_RS18115 (WP_013128196.1, 297 aa)
- PurB, Adenylosuccinate lyase (COG0015; EC 4.3.2.2): TPAU_RS03030 (WP_013125297.1, 446 aa), TPAU_RS18125 (WP_013128198.1, 475 aa)
- PurH, Phosphoribosylaminoimidazolecarboxamide formyltransferase (AICAR transformylase) (COG0138; EC 2.1.2.3): TPAU_RS16510 (WP_013127889.1, 514 aa)
- PurA, Adenylosuccinate synthase (COG0104; EC 6.3.4.4): TPAU_RS02545 (WP_013125200.1, 428 aa)
- GuaB, IMP dehydrogenase/GMP reductase (COG0516; EC 1.1.1.205): TPAU_RS04500 (WP_013125580.1, 514 aa), TPAU_RS11595 (WP_013126945.1, 479 aa)
- GuaA1, GMP synthase, glutamine amidotransferase domain (COG0518; EC 6.3.5.2): TPAU_RS04520 (WP_013125584.1, 519 aa)
- GuaA2, GMP synthase, PP-ATPase domain/subunit (COG0519; EC 6.3.5.2): TPAU_RS04520 (WP_013125584.1, 519 aa)
Not found in this genome: PurP (COG1759), PurO (COG3363)
